Gut microbiome atlas model msp_0662: Glycerolipid metabolism
Organism: bacterium OL-1 (metagenomic species pangenome msp_0662)
13 reactions.
The model file names no subsystems; reactions are grouped by the subsystem or pathway that their identifiers have in BiGG, VMH, KEGG or MetaCyc, so a group may be only a fragment of its pathway.

1. Glycerol:NAD+ oxidoreductase (rxn00762), EC 1.1.1.6
   NADH + H+ + Glycerone => NAD + Glycerol  (cytosol)

2. ATP:glycerol 3-phosphotransferase (rxn00615), EC 2.7.1.30
   ATP + Glycerol => ADP + Glycerol-3-phosphate  (cytosol)

3. Glycerol-3-phosphate phosphohydrolase (rxn00610), EC 3.1.3.21
   H2O + Glycerol-3-phosphate => Phosphate + H+ + Glycerol  (cytosol)

4. acyl-CoA:sn-glycerol-3-phosphate 1-O-acyltransferase (rxn05901), EC 2.3.1.15
   Glycerol-3-phosphate + Acyl-CoA => CoA + 1-Acyl-sn-glycerol 3-phosphate  (cytosol)

5. 1-acylglycerol-3-phosphate O-acyltransferase (rxn06140), EC 2.3.1.51
   1-Acyl-sn-glycerol 3-phosphate + Acyl-CoA => CoA + 1,2-diacyl-sn-glycerol 3-phosphate  (cytosol)

6. Glycerol:NAD+ oxidoreductase (rxn00763), EC 1.1.1.1, 1.1.1.2, 1.1.1.21, 1.1.1.72
   NADH + H+ + D-Glyceraldehyde => NAD + Glycerol  (cytosol)

7. Glycerol:NADP+ oxidoreductase (rxn00765), EC 1.1.1.1, 1.1.1.2, 1.1.1.21, 1.1.1.72
   NADPH + H+ + D-Glyceraldehyde => NADP + Glycerol  (cytosol)

8. Glycerol-ester acylhydrolase (rxn00983), EC 3.1.1.23, 3.1.1.79
   H2O + Glyceride => Carboxylic acid + H+ + Glycerol  (cytosol)

9. propane-1,3-diol:NAD+ 1-oxidoreductase (rxn02235), EC 1.1.1.202
   NADH + H+ + 3-Hydroxypropanal => NAD + 1,3-Propanediol  (cytosol)

10. ATP:1,2-diacylglycerol 3-phosphotransferase (rxn06139), EC 2.7.1.107
   ATP + 1,2-Diacyl-sn-glycerol => ADP + 1,2-diacyl-sn-glycerol 3-phosphate  (cytosol)

11. UDPglucose:1,2-diacylglycerol 3-D-glucosyltransferase (rxn06219), EC 2.4.1.157
   UDP-glucose + 1,2-Diacyl-sn-glycerol <=> UDP + Glcbeta1->3acyl2Gro  (cytosol)

12. Diglucosyl diacylglycerol synthase (rxn06671), EC 2.4.1.-
   UDP-glucose + Glcbeta1->3acyl2Gro <=> UDP + Diglucosyl-diacylglycerol  (cytosol)

13. Digalactosyl-diacylglycerol galactohydrolase (rxn11609), EC 3.2.1.22
   H2O + DGDG => Galactose + MGDG  (cytosol)